Sucrose metabolism in Streptococcus equi subsp. zooepidemicus H70

Class: Glycan biosynthesis. Proteins placed by automatic annotation (unreviewed entries).

Other members. Genes: SZO_16160 (C0MEC4)
